Pathway: Bacterial chemotaxis - Thermodesulfatator indicus
KEGG pathway tid02030
Organism: Thermodesulfatator indicus (Prokaryotes > Bacteria > Thermodesulfobacteriota > Thermodesulfatator)
Derived from the reference map by orthology, which does not show that the pathway is active here.
Class: Cellular Processes > Cell motility

[Interactions and regulation (reference wiring, genes placed by orthology)]
* Thein_0347 [cheA] activates Thein_0350 [cheY]/Thein_0191 [cheY] and Thein_0349 [cheB] by phosphorylation.
* Thein_0349 [cheB] activates and inhibits Thein_0100 [mcp] group (Thein_0100 [mcp], Thein_1663 [mcp], Thein_2166 [mcp], Thein_0315 [mcp], Thein_2061 [mcp]) by demethylation.
* Thein_0100 [mcp] group activates the complex of Thein_0345 [cheW] + Thein_0347 [cheA].
* Thein_0350 [cheY]/Thein_0191 [cheY] acts indirectly on the complex of Thein_0181 [fliN] + Thein_0180 [fliM] + Thein_1813 [fliG].
* The complex of Thein_0181 [fliN] + Thein_0180 [fliM] + Thein_1813 [fliG] acts indirectly on the complex of Thein_0312 [motA] + Thein_0311 [motB].
* Thein_1699 [cheD] activates Thein_0100 [mcp] group.
* Thein_0348 [cheR] activates and inhibits Thein_0100 [mcp] group by methylation.
* Thein_1644 [cheX]/Thein_1893 [cheX] inhibits Thein_0350 [cheY]/Thein_0191 [cheY] by dephosphorylation.
* Thein_0181 [fliN] inhibits Thein_0350 [cheY]/Thein_0191 [cheY] by dephosphorylation.

[Genes]
* Thein_0100: methyl-accepting chemotaxis sensory transducer [K03406]
* Thein_1663: methyl-accepting chemotaxis sensory transducer [K03406]
* Thein_2166: methyl-accepting chemotaxis sensory transducer [K03406]
* Thein_0315: methyl-accepting chemotaxis sensory transducer [K03406]
* Thein_2061: methyl-accepting chemotaxis sensory transducer with Cache sensor [K03406]
* Thein_0347: CheA signal transduction histidine kinase [K03407; EC 2.7.13.3]
* Thein_0345: CheW protein [K03408]
* Thein_0350: response regulator receiver protein [K03413]
* Thein_0191: response regulator receiver protein [K03413]
* Thein_1644: chemotaxis protein, CheX [K03409]
* Thein_1893: CheC-like protein [K03409]
* Thein_0349: response regulator receiver modulated CheB methylesterase [K03412; EC 3.1.1.61, 3.5.1.44]
* Thein_1699: CheD [K03411; EC 3.5.1.44]
* Thein_0348: MCP methyltransferase, CheR-type [K00575; EC 2.1.1.80]
* Thein_1813: flagellar motor switch protein FliG [K02410]
* Thein_0180: flagellar motor switch protein FliM [K02416]
* Thein_0181: flagellar motor switch protein FliN [K02417]
* Thein_0312: MotA/TolQ/ExbB proton channel [K02556]
* Thein_0311: OmpA/MotB domain protein [K02557]
